Clusters of the STRING functional association network
Organism: Cicer arietinum

Riboflavin kinase domain superfamily, and Nudix N-terminal: LOC101488773, LOC101507425, LOC101510027, LOC101501728, LOC101490592
Nicotinate and nicotinamide metabolism: LOC101498115, LOC101511279, LOC101514214, LOC101508454, LOC101501191, LOC101496778, LOC101513288, LOC101504091, LOC101500792, LOC101489041, LOC101496418, LOC101511221, LOC105852243, LOC101507998, LOC101492431
Nicotinate and nicotinamide metabolism: LOC101511279, LOC101514214, LOC101501191, LOC101496778, LOC101513288, LOC101504091, LOC101496418, LOC105852243, LOC101507998, LOC101492431
Sir2 family, and NAD/GMP synthase: LOC101514214, LOC101501191, LOC101496778, LOC101513288, LOC101496418
Mixed, incl. Organellar small ribosomal subunit, and Protein unfolding: LOC101497903, LOC101511083, LOC101492504, LOC101509273, LOC101498070, LOC101509192, LOC101493213, LOC101489751, LOC101490733, LOC101507954, LOC101488940, LOC101506595, LOC101488736, LOC101509493, LOC113784460, LOC113784461, LOC101497848, rps3
Nicotinate phosphoribosyltransferase-like, C-terminal, and NADP catabolic process: LOC101498115, LOC101508454, LOC101500792, LOC101489041, LOC101511221
Coenzyme A biosynthetic process, and Pantothenate metabolic process: LOC101496932, LOC101505641, LOC101503710, LOC101496775, LOC101500583, LOC101497791, LOC101488570, LOC101506052, LOC105851170, LOC101507896, LOC101503461, LOC101490543
Coenzyme A biosynthetic process: LOC101505641, LOC101496775, LOC101497791, LOC101488570, LOC105851170, LOC101503461
Mixed, incl. Permease family, and Nucleobase catabolic process: LOC101512564, LOC101508159, LOC101515048, LOC101509449, LOC101495698, LOC101506142, LOC101514402, LOC101514736, LOC101502714, LOC101497685, LOC101513232, LOC101498695, LOC101513252, LOC101497175, LOC101489733, LOC101493208, LOC101504609, LOC101493220, LOC101505560, LOC101495347, LOC101488327, LOC101502770, LOC101496782, LOC101515686, LOC101511688, LOC101506334, LOC101504400, LOC101514626, LOC101499522, LOC101506679, LOC101500157, LOC101495176, LOC101501750, LOC101502606, LOC101502620, LOC101500819, LOC101500824, LOC101511629, LOC105851669, LOC101488492, LOC113785510, LOC101494993, LOC101495320, nodulin-35
Mixed, incl. Permease family, and De novo UMP biosynthetic process: LOC101508159, LOC101515048, LOC101495698, LOC101506142, LOC101514402, LOC101514736, LOC101502714, LOC101497685, LOC101513232, LOC101498695, LOC101513252, LOC101489733, LOC101493208, LOC101504609, LOC101493220, LOC101505560, LOC101495347, LOC101488327, LOC101502770, LOC101496782, LOC101515686, LOC101511688, LOC101506334, LOC101504400, LOC101514626, LOC101506679, LOC101500157, LOC101495176, LOC101501750, LOC101502620, LOC101500819, LOC101500824, LOC101511629, LOC105851669, LOC101488492, LOC113785510
Mixed, incl. Permease family, and De novo UMP biosynthetic process: LOC101508159, LOC101495698, LOC101506142, LOC101514402, LOC101514736, LOC101502714, LOC101497685, LOC101513232, LOC101498695, LOC101489733, LOC101504609, LOC101493220, LOC101502770, LOC101496782, LOC101515686, LOC101511688, LOC101506334, LOC101514626, LOC101506679, LOC101500157, LOC101495176, LOC101501750, LOC101502620, LOC101500819, LOC101500824, LOC105851669, LOC101488492, LOC113785510
Mixed, incl. De novo UMP biosynthetic process, and Protein transport protein Got1: LOC101495698, LOC101506142, LOC101514402, LOC101514736, LOC101502714, LOC101497685, LOC101513232, LOC101498695, LOC101489733, LOC101493220, LOC101502770, LOC101515686, LOC101511688, LOC101506334, LOC101514626, LOC101506679, LOC101495176, LOC101501750, LOC101500819, LOC101500824, LOC105851669, LOC101488492, LOC113785510
Organellar small ribosomal subunit, and Ribosomal protein S16: LOC101509273, LOC101498070, LOC101493213, LOC101490733, LOC101506595, LOC101509493
De novo UMP biosynthetic process, and Protein transport protein Got1: LOC101495698, LOC101506142, LOC101514402, LOC101502714, LOC101497685, LOC101513232, LOC101489733, LOC101493220, LOC101502770, LOC101515686, LOC101511688, LOC101506334, LOC101506679, LOC101500819, LOC101500824, LOC105851669, LOC101488492, LOC113785510
De novo UMP biosynthetic process, and Uracil catabolic process: LOC101495698, LOC101514402, LOC101502714, LOC101513232, LOC101489733, LOC101493220, LOC101502770, LOC101515686, LOC101511688, LOC101506334, LOC101506679, LOC101500819, LOC113785510
De novo UMP biosynthetic process: LOC101495698, LOC101513232, LOC101489733, LOC101502770, LOC101515686, LOC101506334
Adenine transport, and Purine-cytosine permease: LOC101515048, LOC101513252, LOC101493208, LOC101505560, LOC101495347, LOC101488327, LOC101504400, LOC101511629
Allantoin metabolic process, and Urate catabolic process: LOC101512564, LOC101509449, LOC101497175, LOC101499522, LOC101502606, LOC101494993, LOC101495320, nodulin-35
Mixed, incl. Fatty acid beta-oxidation, and Branched-chain amino acid catabolic process: LOC101504535, LOC101506672, LOC101498204, LOC101509552, LOC101514725, LOC101497234, LOC101489491, LOC101497825, LOC101499028, LOC101497841, LOC101515535, LOC101506413, LOC101514461, LOC101506635, LOC101507301, LOC101492992, LOC101511239, LOC101501296, LOC101504712, LOC101504713, LOC101493871, LOC101493551, LOC101510175, LOC101505044, LOC101494207, LOC101499192, LOC101495161, LOC101498781, LOC101500584, LOC101500896, LOC101492255, LOC101491397, LOC101495172, LOC101489563, LOC101496702, LOC101502291, LOC101504004, LOC101507987, LOC101509146, LOC101489255, LOC101492731, LOC101491318, LOC101505312, LOC101514661, LOC101492189, LOC101498562, LOC101514748, LOC101501829, LOC101493598, LOC101506035, LOC101508711, LOC101490120, LOC101491368, LOC101501633
Mixed, incl. Fatty acid beta-oxidation, and Branched-chain amino acid catabolic process: LOC101506672, LOC101498204, LOC101509552, LOC101514725, LOC101497234, LOC101489491, LOC101497825, LOC101499028, LOC101497841, LOC101506413, LOC101514461, LOC101506635, LOC101507301, LOC101492992, LOC101511239, LOC101501296, LOC101504712, LOC101504713, LOC101493871, LOC101505044, LOC101494207, LOC101499192, LOC101495161, LOC101498781, LOC101500896, LOC101492255, LOC101491397, LOC101495172, LOC101489563, LOC101496702, LOC101502291, LOC101504004, LOC101507987, LOC101509146, LOC101492731, LOC101491318, LOC101505312, LOC101514661, LOC101492189, LOC101498562, LOC101514748, LOC101501829, LOC101493598, LOC101506035, LOC101508711, LOC101490120, LOC101491368, LOC101501633
Fatty acid beta-oxidation, and Branched-chain amino acid catabolic process: LOC101506672, LOC101509552, LOC101514725, LOC101489491, LOC101497825, LOC101499028, LOC101497841, LOC101506413, LOC101514461, LOC101506635, LOC101507301, LOC101492992, LOC101511239, LOC101501296, LOC101504712, LOC101504713, LOC101493871, LOC101505044, LOC101494207, LOC101499192, LOC101495161, LOC101498781, LOC101500896, LOC101492255, LOC101491397, LOC101495172, LOC101496702, LOC101502291, LOC101504004, LOC101507987, LOC101509146, LOC101492731, LOC101491318, LOC101505312, LOC101514661, LOC101492189, LOC101498562, LOC101514748, LOC101493598, LOC101506035, LOC101490120, LOC101491368, LOC101501633
Fatty acid beta-oxidation, and Synthesis and degradation of ketone bodies: LOC101506672, LOC101509552, LOC101489491, LOC101497825, LOC101499028, LOC101506413, LOC101514461, LOC101506635, LOC101492992, LOC101501296, LOC101493871, LOC101494207, LOC101499192, LOC101495161, LOC101500896, LOC101492255, LOC101491397, LOC101495172, LOC101496702, LOC101502291, LOC101507987, LOC101509146, LOC101492731, LOC101491318, LOC101505312, LOC101514661, LOC101492189, LOC101498562, LOC101514748, LOC101493598, LOC101506035, LOC101490120, LOC101491368, LOC101501633
Fatty acid beta-oxidation, and Synthesis and degradation of ketone bodies: LOC101506672, LOC101509552, LOC101489491, LOC101499028, LOC101506413, LOC101514461, LOC101506635, LOC101492992, LOC101501296, LOC101493871, LOC101494207, LOC101499192, LOC101495161, LOC101492255, LOC101491397, LOC101495172, LOC101496702, LOC101502291, LOC101507987, LOC101509146, LOC101492731, LOC101505312, LOC101514661, LOC101492189, LOC101498562, LOC101514748, LOC101506035, LOC101490120, LOC101501633
Fatty acid beta-oxidation: LOC101506672, LOC101509552, LOC101506413, LOC101514461, LOC101506635, LOC101492992, LOC101501296, LOC101493871, LOC101494207, LOC101499192, LOC101492255, LOC101491397, LOC101496702, LOC101509146, LOC101492731, LOC101514661, LOC101514748, LOC101506035, LOC101501633
Acyl-CoA dehydrogenase, middle domain, and Phenylacetate catabolic process: LOC101506672, LOC101509552, LOC101514461, LOC101501296, LOC101493871, LOC101494207, LOC101499192, LOC101492255, LOC101491397, LOC101509146, LOC101492731, LOC101514661, LOC101501633
Phenylacetate catabolic process, and 3-hydroxyacyl-CoA dehydrogenase, NAD binding domain: LOC101509552, LOC101514461, LOC101501296, LOC101499192, LOC101491397, LOC101492731
Synthesis and degradation of ketone bodies: LOC101489491, LOC101499028, LOC101495161, LOC101507987, LOC101505312, LOC101498562
Mixed, incl. Ribosomal protein L6, bacterial-type, and Ribosomal protein L3, bacterial/organelle-type: LOC101497903, LOC101511083, LOC101492504, LOC101489751, LOC113784460, LOC101497848, rps3
Biotin transport and metabolism, and Leucine catabolic process: LOC101497841, LOC101507301, LOC101511239, LOC101504713, LOC101505044
Phylloquinone metabolic process: LOC101498204, LOC101497234, LOC101489563, LOC101501829, LOC101508711
Electron transfer flavoprotein domain, and 5(3)-deoxyribonucleotidase: LOC101504535, LOC101515535, LOC101493551, LOC101510175, LOC101500584
Alanine-glyoxylate transaminase activity, and Thymine metabolic process: LOC101488709, LOC101515558, LOC101513071, LOC101493970, LOC101490310
acetyl-CoA carboxylase activity, and Acetate metabolic process: LOC101510736, LOC101496375, LOC101507139, LOC101494555, LOC101505461, LOC101497000, LOC101510623, LOC101508595, LOC101514765, LOC101488597
acetyl-CoA carboxylase activity: LOC101496375, LOC101507139, LOC101505461, LOC101514765, LOC101488597
Fatty acid biosynthesis, and MBOAT, membrane-bound O-acyltransferase family: LOC101509972, LOC101495913, LOC101501420, LOC101497450, LOC101493277, LOC101503362, LOC101498367, LOC101512172, LOC101499266, LOC101488982, LOC101496656, LOC101489757, LOC101490506, LOC101496452, LOC101513943, LOC101491586, LOC101507940, LOC101501718, LOC101510511, LOC101506785, LOC101491705, LOC101502796, LOC101492256, LOC101503801, LOC101491438, LOC101491266, LOC101494464, LOC101496132, LOC101511389
Fatty acid biosynthesis: LOC101509972, LOC101495913, LOC101501420, LOC101497450, LOC101493277, LOC101503362, LOC101498367, LOC101512172, LOC101499266, LOC101488982, LOC101489757, LOC101490506, LOC101491586, LOC101507940, LOC101501718, LOC101510511, LOC101506785, LOC101491705, LOC101502796, LOC101491266, LOC101511389
Biotin metabolism: LOC101509972, LOC101503362, LOC101498367, LOC101488982, LOC101489757, LOC101490506, LOC101491586, LOC101501718, LOC101510511, LOC101491266, LOC101511389
Enoyl-[acyl-carrier-protein] reductase (NADH), and Biotin metabolism: LOC101503362, LOC101489757, LOC101490506, LOC101501718, LOC101511389
Acyl-ATP thioesterase, and Beta-ketoacyl synthase: LOC101501420, LOC101497450, LOC101506785, LOC101491705, LOC101502796
MBOAT, membrane-bound O-acyltransferase family, and Phosphopantetheine binding: LOC101496452, LOC101513943, LOC101503801, LOC101494464, LOC101496132
